Phosphatidylglycerol biosynthesis in Meleagris gallopavo

Class: Phospholipid metabolism. Proteins placed by automatic annotation (unreviewed entries).

Sub-pathway: phosphatidylglycerol from CDP-diacylglycerol
Step 1 of 2: CDP-diacylglycerol--glycerol-3-phosphate 1-phosphatidyltransferase (EC 2.7.8.5). Genes: PGS1 (G1N2D7)
  a CDP-1,2-diacyl-sn-glycerol + sn-glycerol 3-phosphate = a 1,2-diacyl-sn-glycero-3-phospho-(1'-sn-glycero-3'-phosphate) + CMP + H(+) [RHEA:12593]
